Organism: Sphingobacterium paramultivorum. Proteins placed by automatic annotation (unreviewed entries).

Sub-pathway: iminoaspartate from L-aspartate (oxidase route)
Step 1 of 1: L-aspartate oxidase (EC 1.4.3.16). Genes: nadB (HS960_20665, A0A7G5E7E7)
  L-aspartate + O2 = iminosuccinate + H2O2 [RHEA:25876]

Sub-pathway: nicotinate D-ribonucleotide from nicotinate
Step 1 of 1: nicotinate phosphoribosyltransferase (EC 6.3.4.21). Genes: pncB (HS960_13480, A0A7G5E3M5)
  5-phospho-alpha-D-ribose 1-diphosphate + nicotinate + ATP + H2O = nicotinate beta-D-ribonucleotide + ADP + phosphate + diphosphate [RHEA:36163]

Sub-pathway: quinolinate from iminoaspartate
Step 1 of 1: quinolinate synthase (EC 2.5.1.72). Genes: nadA (HS960_20660, A0A7G5E7E6)
  iminosuccinate + dihydroxyacetone phosphate = quinolinate + phosphate + 2 H2O + H(+) [RHEA:25888]

Sub-pathway: nicotinate D-ribonucleotide from quinolinate
Step 1 of 1: nicotinate-nucleotide diphosphorylase (carboxylating) (EC 2.4.2.19). Genes: nadC (HS960_26115, A0A7G5EA78)
  nicotinate beta-D-ribonucleotide + CO2 + diphosphate = quinolinate + 5-phospho-alpha-D-ribose 1-diphosphate + 2 H(+) [RHEA:12733]

Sub-pathway: deamido-NAD(+) from nicotinate D-ribonucleotide
Step 1 of 1: nicotinate-nucleotide adenylyltransferase (EC 2.7.7.18). Genes: nadD (HS960_20570, A0A7G5E7C8)
  nicotinate beta-D-ribonucleotide + ATP + H(+) = deamido-NAD(+) + diphosphate [RHEA:22860]

Sub-pathway: NAD(+) from deamido-NAD(+) (L-Gln route)
Step 1 of 1: NAD(+) synthase (glutamine-hydrolyzing) (EC 6.3.5.1). Genes: nadE (HS960_23195, A0A7G5E8Q7)
  deamido-NAD(+) + L-glutamine + ATP + H2O = L-glutamate + AMP + diphosphate + NAD(+) + H(+) [RHEA:24384]

Sub-pathway: NAD(+) from deamido-NAD(+) (ammonia route)
Step 1 of 1: NAD(+) synthase (EC 6.3.1.5). Genes: nadE (HS960_11870, A0A7G5E2U1)
  deamido-NAD(+) + NH4(+) + ATP = AMP + diphosphate + NAD(+) + H(+) [RHEA:21188]

Pathway: NAD(+) biosynthesis (cofactor biosynthesis) in Sphingobacterium paramultivorum.
